Organism: Marchantia polymorpha
Source: MapMan bin assignment (PLAZA 5.0)

Genes assigned to this bin (1):
- Mapoly0195s0004

MapMan bin: Coenzyme metabolism > phylloquinone biosynthesis > isochorismate synthase (ICS)
Identifier: 7.14.2
Parent bin: Coenzyme metabolism > phylloquinone biosynthesis
